Carbon metabolism in Komagataella pastoris (genes given as their S. cerevisiae orthologs)
Subsystem of ecModel_batch (Yeast-Species-GEMs, ec_Komagataella_pastoris_GEM), a genome-scale metabolic model of Komagataella pastoris (genes given as their S. cerevisiae orthologs). It holds 145 reactions and 70 genes.

1. Methanol:oxygen oxidereductase, EC 1.1.3.13
   oxygen + methanol -> formaldehyde + hydrogen peroxide  (cytoplasm)
   Genes: PAS_chr4_0821

2. formaldehyde dehydrogenase (No1)
   formaldehyde + glutathione + NAD + 0.00017361 prot_P32771 -> H+ + NADH + S-formylglutathione  (cytoplasm)
   Genes: SFA1

3. S-formylglutathione hydralase (No1)
   H2O + S-formylglutathione + 9.7466e-06 prot_P40363 -> formate + glutathione + H+  (cytoplasm)
   Genes: YJL068C

4. formate dehydrogenase (No1)
   formate + NAD + 5.1156e-07 prot_Q08911 -> CO2 + NADH  (cytoplasm)
   Genes: FDH1

5. S-formylglutathione hydralase (reversible) (No1)
   formate + glutathione + H+ + 2.3946e-06 prot_P40363 -> H2O + S-formylglutathione  (cytoplasm)
   Genes: YJL068C

6. acetyl-CoA synthetase (No1)
   acetate [mitochondrion] + ATP [mitochondrion] + CoA [mitochondrion] + 2.9551e-08 prot_Q01574 [cytoplasm] -> acetyl-CoA [mitochondrion] + AMP [mitochondrion] + diphosphate [mitochondrion]
   Genes: ACS1

7. acetyl-CoA C-acetyltransferase (No1)
   2 acetyl-CoA [mitochondrion] + 0.00026455 prot_P41338 [cytoplasm] -> acetoacetyl-CoA [mitochondrion] + CoA [mitochondrion]
   Genes: ERG10

8. acetyl-CoA C-acetyltransferase (reversible) (No1)
   acetoacetyl-CoA [mitochondrion] + CoA [mitochondrion] + 5.5556e-11 prot_P41338 [cytoplasm] -> 2 acetyl-CoA [mitochondrion]
   Genes: ERG10

9. citrate synthase (No1)
   acetyl-CoA [mitochondrion] + H2O [mitochondrion] + oxaloacetate [mitochondrion] + 1.6633e-06 prot_P00890 [cytoplasm] -> citrate [mitochondrion] + CoA [mitochondrion] + H+ [mitochondrion]
   Genes: CIT1

10. citrate to cis-aconitate(3-) (No1)
   citrate [mitochondrion] + 5.2411e-05 prot_P39533 [cytoplasm] -> cis-aconitate [mitochondrion] + H2O [mitochondrion]
   Genes: ACO2

11. cis-aconitate(3-) to isocitrate (No1)
   cis-aconitate [mitochondrion] + H2O [mitochondrion] + 5.3419e-05 prot_P39533 [cytoplasm] -> isocitrate [mitochondrion]
   Genes: ACO2

12. isocitrate dehydrogenase (NAD+) (No1)
   isocitrate [mitochondrion] + NAD [mitochondrion] + 9.2593e-06 prot_P28241 [cytoplasm] + 9.2593e-06 prot_P28834 [cytoplasm] -> 2-oxoglutarate [mitochondrion] + CO2 [mitochondrion] + NADH [mitochondrion]
   Genes: IDH1 and IDH2

13. L-alanine transaminase (No1)
   2-oxoglutarate [mitochondrion] + L-alanine [mitochondrion] + 1.634e-06 prot_P52893 [cytoplasm] -> L-glutamate [mitochondrion] + pyruvate [mitochondrion]
   Genes: ALT1

14. aspartate transaminase (No1)
   L-glutamate [mitochondrion] + oxaloacetate [mitochondrion] + 4.1459e-07 prot_Q01802 [cytoplasm] -> 2-oxoglutarate [mitochondrion] + L-aspartate [mitochondrion]
   Genes: AAT1

15. L-erythro-4-hydroxyglutamate:2-oxoglutarate aminotransferase (No1)
   2-oxoglutarate [mitochondrion] + erythro-4-hydroxy-L-glutamic acid [mitochondrion] + 8.6266e-07 prot_Q01802 [cytoplasm] -> 4-hydroxy-2-oxoglutarate [mitochondrion] + L-glutamate [mitochondrion]
   Genes: AAT1

16. L-alanine transaminase (reversible) (No1)
   L-glutamate [mitochondrion] + pyruvate [mitochondrion] + 2.0425e-06 prot_P52893 [cytoplasm] -> 2-oxoglutarate [mitochondrion] + L-alanine [mitochondrion]
   Genes: ALT1

17. oxoglutarate dehydrogenase (lipoamide) (No1)
   2-oxoglutarate [mitochondrion] + H+ [mitochondrion] + lipoamide [mitochondrion] + 4.2801e-07 prot_P09624 [cytoplasm] + 4.2801e-07 prot_P19262 [cytoplasm] + 4.2801e-07 prot_P20967 [cytoplasm] -> CO2 [mitochondrion] + S(8)-succinyldihydrolipoamide [mitochondrion]
   Genes: KGD2 and LPD1 and KGD1

18. oxoglutarate dehydrogenase (dihydrolipoamide S-succinyltransferase) (No1)
   CoA [mitochondrion] + S(8)-succinyldihydrolipoamide [mitochondrion] + 3.0899e-07 prot_P09624 [cytoplasm] + 3.0899e-07 prot_P19262 [cytoplasm] + 3.0899e-07 prot_P20967 [cytoplasm] -> dihydrolipoamide [mitochondrion] + succinyl-CoA [mitochondrion]
   Genes: KGD2 and LPD1 and KGD1

19. glycine-cleavage complex (lipoamide) (No1)
   dihydrolipoamide [mitochondrion] + NAD [mitochondrion] + 3.0899e-07 prot_P09624 [cytoplasm] + 3.0899e-07 prot_P19262 [cytoplasm] + 3.0899e-07 prot_P20967 [cytoplasm] -> H+ [mitochondrion] + lipoamide [mitochondrion] + NADH [mitochondrion]
   Genes: KGD2 and LPD1 and KGD1

20. succinate-CoA ligase (ADP-forming) (No1)
   ADP [mitochondrion] + phosphate [mitochondrion] + succinyl-CoA [mitochondrion] + 1.382e-06 prot_P53312 [cytoplasm] + 1.382e-06 prot_P53598 [cytoplasm] -> ATP [mitochondrion] + CoA [mitochondrion] + succinate [mitochondrion]
   Genes: LSC2 and LSC1

21. succinate dehydrogenase (ubiquinone-6) (No1)
   succinate [mitochondrion] + ubiquinone-6 [mitochondrion] + 1.0684e-06 prot_P21801 [cytoplasm] + 1.0684e-06 prot_P33421 [cytoplasm] + 1.0684e-06 prot_P37298 [cytoplasm] + 1.0684e-06 prot_Q00711 [cytoplasm] -> fumarate [mitochondrion] + ubiquinol-6 [mitochondrion]
   Genes: SDH4 and SDH1 and SDH3 and SDH2

22. fumarase (No1)
   fumarate [mitochondrion] + H2O [mitochondrion] + 2.4155e-07 prot_P08417 [cytoplasm] -> (S)-malate [mitochondrion]
   Genes: FUM1

23. malate dehydrogenase (No1)
   (S)-malate [mitochondrion] + NAD [mitochondrion] + 2.4345e-07 prot_P17505 [cytoplasm] -> H+ [mitochondrion] + NADH [mitochondrion] + oxaloacetate [mitochondrion]
   Genes: MDH1

24. malate dehydrogenase (reversible) (No1)
   H+ [mitochondrion] + NADH [mitochondrion] + oxaloacetate [mitochondrion] + 2.2844e-09 prot_P17505 [cytoplasm] -> (S)-malate [mitochondrion] + NAD [mitochondrion]
   Genes: MDH1

25. malic enzyme (NAD) (No1)
   (S)-malate [mitochondrion] + NAD [mitochondrion] + 2.0668e-06 prot_P36013 [cytoplasm] -> CO2 [mitochondrion] + NADH [mitochondrion] + pyruvate [mitochondrion]
   Genes: MAE1

26. pyruvate dehydrogenase (No1)
   CoA [mitochondrion] + NAD [mitochondrion] + pyruvate [mitochondrion] + 5.7156e-07 prot_P09624 [cytoplasm] + 5.7156e-07 prot_P12695 [cytoplasm] + 5.7156e-07 prot_P16387 [cytoplasm] + 5.7156e-07 prot_P16451 [cytoplasm] + 5.7156e-07 prot_P32473 [cytoplasm] -> acetyl-CoA [mitochondrion] + CO2 [mitochondrion] + NADH [mitochondrion]
   Genes: PDB1 and PDA1 and LPD1 and PDX1 and LAT1

27. malic enzyme (NADP) (No1)
   (S)-malate [mitochondrion] + NADP(+) [mitochondrion] + 2.0668e-06 prot_P36013 [cytoplasm] -> CO2 [mitochondrion] + NADPH [mitochondrion] + pyruvate [mitochondrion]
   Genes: MAE1

28. fumarase (reversible) (No1)
   (S)-malate [mitochondrion] + 6.0386e-07 prot_P08417 [cytoplasm] -> fumarate [mitochondrion] + H2O [mitochondrion]
   Genes: FUM1

29. succinate dehydrogenase (ubiquinone-6) (reversible) (No1)
   fumarate [mitochondrion] + ubiquinol-6 [mitochondrion] + 3.4897e-06 prot_P21801 [cytoplasm] + 3.4897e-06 prot_P33421 [cytoplasm] + 3.4897e-06 prot_P37298 [cytoplasm] + 3.4897e-06 prot_Q00711 [cytoplasm] -> succinate [mitochondrion] + ubiquinone-6 [mitochondrion]
   Genes: SDH4 and SDH1 and SDH3 and SDH2

30. isocitrate dehydrogenase (No1)
   isocitrate [mitochondrion] + NADP(+) [mitochondrion] + 1.0893e-06 prot_P21954 [cytoplasm] -> 2-oxoglutarate [mitochondrion] + CO2 [mitochondrion] + NADPH [mitochondrion]
   Genes: IDP1

31. cis-aconitate(3-) to isocitrate (reversible) (No1)
   isocitrate [mitochondrion] + 0.00025253 prot_P39533 [cytoplasm] -> cis-aconitate [mitochondrion] + H2O [mitochondrion]
   Genes: ACO2

32. citrate to cis-aconitate(3-) (reversible) (No1)
   cis-aconitate [mitochondrion] + H2O [mitochondrion] + 5.3419e-05 prot_P39533 [cytoplasm] -> citrate [mitochondrion]
   Genes: ACO2

33. acetyl-CoA synthetase nuclear (No1)
   acetate [nucleus] + ATP [nucleus] + CoA [nucleus] + 2.9551e-08 prot_Q01574 [cytoplasm] -> acetyl-CoA [nucleus] + AMP [nucleus] + diphosphate [nucleus]
   Genes: ACS1

34. aldehyde dehydrogenase (2-methylbutanol, NAD) (arm)
   2-methylbutanal + H+ + NADH -> pmet_r_0166  (cytoplasm)
   Genes: ADH3 or SFA1

35. aldehyde dehydrogenase (2-methylbutanol, NAD) (No1)
   1.6876e-07 prot_P07246 + pmet_r_0166 -> 2-methylbutanol + NAD  (cytoplasm)
   Genes: ADH3

36. aldehyde dehydrogenase (2-methylbutanol, NAD) (No2)
   pmet_r_0166 + 1.2626e-09 prot_P32771 -> 2-methylbutanol + NAD  (cytoplasm)
   Genes: SFA1

37. aldehyde dehydrogenase (2-phenylethanol, NAD) (arm)
   H+ + NADH + phenylacetaldehyde -> pmet_r_0169  (cytoplasm)
   Genes: ADH3 or SFA1

38. aldehyde dehydrogenase (2-phenylethanol, NAD) (No1)
   1.6876e-07 prot_P07246 + pmet_r_0169 -> 2-phenylethanol + NAD  (cytoplasm)
   Genes: ADH3

39. aldehyde dehydrogenase (2-phenylethanol, NAD) (No2)
   1.2626e-09 prot_P32771 + pmet_r_0169 -> 2-phenylethanol + NAD  (cytoplasm)
   Genes: SFA1

40. aldehyde dehydrogenase (isoamyl alcohol, NAD) (arm)
   3-methylbutanal + H+ + NADH -> pmet_r_0179  (cytoplasm)
   Genes: ADH3 or SFA1

41. aldehyde dehydrogenase (isoamyl alcohol, NAD) (No1)
   1.6876e-07 prot_P07246 + pmet_r_0179 -> isoamylol + NAD  (cytoplasm)
   Genes: ADH3

42. aldehyde dehydrogenase (isoamyl alcohol, NAD) (No2)
   1.2626e-09 prot_P32771 + pmet_r_0179 -> isoamylol + NAD  (cytoplasm)
   Genes: SFA1

43. aldehyde dehydrogenase (isobutyl alcohol, NAD) (arm)
   H+ + isobutyraldehyde + NADH -> pmet_r_0182  (cytoplasm)
   Genes: ADH3 or SFA1

44. aldehyde dehydrogenase (isobutyl alcohol, NAD) (No1)
   1.6876e-07 prot_P07246 + pmet_r_0182 -> isobutanol + NAD  (cytoplasm)
   Genes: ADH3

45. aldehyde dehydrogenase (isobutyl alcohol, NAD) (No2)
   1.2626e-09 prot_P32771 + pmet_r_0182 -> isobutanol + NAD  (cytoplasm)
   Genes: SFA1

46. aldehyde dehydrogenase (tryptophol, NAD) (arm)
   H+ + indol-3-ylacetaldehyde + NADH -> pmet_r_0186  (cytoplasm)
   Genes: ADH3 or SFA1

47. aldehyde dehydrogenase (tryptophol, NAD) (No1)
   1.6876e-07 prot_P07246 + pmet_r_0186 -> NAD + tryptophol  (cytoplasm)
   Genes: ADH3

48. aldehyde dehydrogenase (tryptophol, NAD) (No2)
   1.2626e-09 prot_P32771 + pmet_r_0186 -> NAD + tryptophol  (cytoplasm)
   Genes: SFA1

49. cysteine synthase (No1)
   hydrogen sulfide + O-acetyl-L-serine + 1.1973e-06 prot_P06106 -> acetate + H+ + L-cysteine  (cytoplasm)
   Genes: MET17

50. acetyl-CoA synthetase (No1)
   acetate + ATP + CoA + 2.9551e-08 prot_Q01574 -> acetyl-CoA + AMP + diphosphate  (cytoplasm)
   Genes: ACS1

51. acetyl-CoA C-acetyltransferase (No1)
   2 acetyl-CoA + 0.00026455 prot_P41338 -> acetoacetyl-CoA + CoA  (cytoplasm)
   Genes: ERG10

52. acetyl-CoA C-acetyltransferase (reversible) (No1)
   acetoacetyl-CoA + CoA + 5.5556e-11 prot_P41338 -> 2 acetyl-CoA  (cytoplasm)
   Genes: ERG10

53. malate synthase (No1)
   acetyl-CoA + glyoxylate + H2O + 1.7253e-06 prot_P30952 -> (S)-malate + CoA + H+  (cytoplasm)
   Genes: MLS1

54. fumarase, cytoplasmic (reversible) (No1)
   (S)-malate + 6.0386e-07 prot_P08417 -> fumarate + H2O  (cytoplasm)
   Genes: FUM1

55. fumarase, cytoplasmic (No1)
   fumarate + H2O + 2.4155e-07 prot_P08417 -> (S)-malate  (cytoplasm)
   Genes: FUM1

56. dihydroxyacetone kinase (No1)
   ATP + glycerone + 1.1564e-05 prot_P43550 -> ADP + dihydroxyacetone phosphate + H+  (cytoplasm)
   Genes: DAK2

57. triose-phosphate isomerase (No1)
   dihydroxyacetone phosphate + 3.4722e-07 prot_P00942 -> glyceraldehyde 3-phosphate  (cytoplasm)
   Genes: TPI1

58. glyceraldehyde-3-phosphate dehydrogenase (No1)
   glyceraldehyde 3-phosphate + NAD + phosphate + 6.2846e-07 prot_P00358 -> 1,3-bisphospho-D-glycerate + H+ + NADH  (cytoplasm)
   Genes: TDH2

59. diphosphoglyceromutase (No1)
   1,3-bisphospho-D-glycerate + 8.6806e-08 prot_P00950 -> 2,3-bisphospho-D-glyceric acid + H+  (cytoplasm)
   Genes: GPM1

60. diphosphoglyceromutase (reversible) (No1)
   2,3-bisphospho-D-glyceric acid + H+ + 8.6806e-08 prot_P00950 -> 1,3-bisphospho-D-glycerate  (cytoplasm)
   Genes: GPM1

61. phosphoglycerate kinase (No1)
   1,3-bisphospho-D-glycerate + ADP + 1.055e-07 prot_P00560 -> 3-phosphonato-D-glycerate(3-) + ATP  (cytoplasm)
   Genes: PGK1

62. phosphoglycerate dehydrogenase (No1)
   3-phosphonato-D-glycerate(3-) + NAD + 7.215e-08 prot_P40510 -> 3-phospho-hydroxypyruvate + H+ + NADH  (cytoplasm)
   Genes: SER33

63. phosphoserine transaminase (No1)
   3-phospho-hydroxypyruvate + L-glutamate + 0.00011156 prot_P33330 -> 2-oxoglutarate + 3-phospho-serine  (cytoplasm)
   Genes: SER1

64. aspartate transaminase (arm)
   2-oxoglutarate + L-aspartate -> pmet_r_0216  (cytoplasm)
   Genes: AAT2 or AAT1

65. aspartate transaminase (No1)
   pmet_r_0216 + 5.2411e-07 prot_P23542 -> L-glutamate + oxaloacetate  (cytoplasm)
   Genes: AAT2

66. aspartate transaminase (reversible) (arm)
   L-glutamate + oxaloacetate -> pmet_r_0216_REV  (cytoplasm)
   Genes: AAT2 or AAT1

67. aspartate transaminase (reversible) (No1)
   4.1459e-07 prot_P23542 + pmet_r_0216_REV -> 2-oxoglutarate + L-aspartate  (cytoplasm)
   Genes: AAT2

68. L-erythro-4-hydroxyglutamate:2-oxoglutarate aminotransferase (No1)
   2-oxoglutarate + erythro-4-hydroxy-L-glutamic acid + 8.6266e-07 prot_P23542 -> 4-hydroxy-2-oxoglutarate + L-glutamate  (cytoplasm)
   Genes: AAT2

69. aspartate transaminase (reversible) (No2)
   4.1459e-07 prot_Q01802 + pmet_r_0216_REV -> 2-oxoglutarate + L-aspartate  (cytoplasm)
   Genes: AAT1

70. phosphoenolpyruvate carboxykinase (No1)
   ATP + oxaloacetate + 7.3099e-06 prot_P10963 -> ADP + CO2 + phosphoenolpyruvate  (cytoplasm)
   Genes: PCK1

71. pyruvate kinase (No1)
   ADP + H+ + phosphoenolpyruvate + 8.6697e-08 prot_P52489 -> ATP + pyruvate  (cytoplasm)
   Genes: PYK2

72. pyruvate carboxylase (No1)
   ATP + bicarbonate + pyruvate + 4.6296e-06 prot_P32327 -> ADP + H+ + oxaloacetate + phosphate  (cytoplasm)
   Genes: PYC2

73. enolase (reversible) (No1)
   H2O + phosphoenolpyruvate + 8.1531e-06 prot_P0CX11 -> 2-phospho-D-glyceric acid  (cytoplasm)
   Genes: ERR2

74. enolase (No1)
   2-phospho-D-glyceric acid + 1.2077e-06 prot_P0CX11 -> H2O + phosphoenolpyruvate  (cytoplasm)
   Genes: ERR2

75. phosphoglycerate mutase (reversible) (arm)
   2-phospho-D-glyceric acid -> pmet_r_0893_REV  (cytoplasm)
   Genes: YOR283W or GPM1

76. phosphoglycerate mutase (reversible) (No1)
   3.5162e-11 prot_Q12040 + pmet_r_0893_REV -> 3-phosphonato-D-glycerate(3-)  (cytoplasm)
   Genes: YOR283W

77. phosphoglycerate mutase (arm)
   3-phosphonato-D-glycerate(3-) -> pmet_r_0893  (cytoplasm)
   Genes: YOR283W or GPM1

78. phosphoglycerate mutase (No1)
   pmet_r_0893 + 3.5162e-11 prot_Q12040 -> 2-phospho-D-glyceric acid  (cytoplasm)
   Genes: YOR283W

79. phosphoglycerate mutase (No2)
   8.6806e-08 prot_P00950 + pmet_r_0893 -> 2-phospho-D-glyceric acid  (cytoplasm)
   Genes: GPM1

80. phosphoglycerate kinase (reversible) (No1)
   3-phosphonato-D-glycerate(3-) + ATP + 3.0325e-07 prot_P00560 -> 1,3-bisphospho-D-glycerate + ADP  (cytoplasm)
   Genes: PGK1

81. glyceraldehyde-3-phosphate dehydrogenase (reversible) (No1)
   1,3-bisphospho-D-glycerate + H+ + NADH + 3.7742e-06 prot_P00358 -> glyceraldehyde 3-phosphate + NAD + phosphate  (cytoplasm)
   Genes: TDH2

82. transaldolase (No1)
   glyceraldehyde 3-phosphate + sedoheptulose 7-phosphate + 2.1368e-05 prot_P15019 -> D-erythrose 4-phosphate + D-fructose 6-phosphate  (cytoplasm)
   Genes: TAL1

83. transketolase 2 (No1)
   D-erythrose 4-phosphate + D-xylulose 5-phosphate + 2.2806e-06 prot_P33315 -> D-fructose 6-phosphate + glyceraldehyde 3-phosphate  (cytoplasm)
   Genes: TKL2

84. phosphofructokinase (No1)
   ATP + D-fructose 6-phosphate + 7.7809e-07 prot_P16861 -> ADP + D-fructose 1,6-bisphosphate + H+  (cytoplasm)
   Genes: PFK1

85. fructose-bisphosphatase (No1)
   D-fructose 1,6-bisphosphate + H2O + 4.7322e-06 prot_P09201 -> D-fructose 6-phosphate + phosphate  (cytoplasm)
   Genes: FBP1

86. glucose-6-phosphate isomerase (reversible) (No1)
   D-fructose 6-phosphate + 4.2735e-07 prot_P12709 -> D-glucose 6-phosphate  (cytoplasm)
   Genes: PGI1

87. glucose 6-phosphate dehydrogenase (No1)
   D-glucose 6-phosphate + NADP(+) + 7.9365e-08 prot_P11412 -> 6-O-phosphono-D-glucono-1,5-lactone + H+ + NADPH  (cytoplasm)
   Genes: ZWF1

88. 6-phosphogluconolactonase (No1)
   6-O-phosphono-D-glucono-1,5-lactone + H2O + 8.2268e-08 prot_P53315 -> 6-phospho-D-gluconate + H+  (cytoplasm)
   Genes: SOL4

89. phosphogluconate dehydrogenase (No1)
   6-phospho-D-gluconate + NADP(+) + 3.8052e-06 prot_P53319 -> CO2 + D-ribulose 5-phosphate + NADPH  (cytoplasm)
   Genes: GND2

90. ribose-5-phosphate isomerase (No1)
   D-ribulose 5-phosphate + 7.027e-09 prot_Q12189 -> ribose-5-phosphate  (cytoplasm)
   Genes: RKI1

91. phosphoribosylpyrophosphate synthetase (arm)
   ATP + ribose-5-phosphate -> pmet_r_0916  (cytoplasm)
   Genes: (PRS1 and PRS4) or (PRS1 and PRS3) or (PRS4 and PRS5)

92. phosphoribosylpyrophosphate synthetase (No1)
   pmet_r_0916 + 0.00042088 prot_P32895 + 0.00042088 prot_P38063 -> AMP + H+ + PRPP  (cytoplasm)
   Genes: PRS1 and PRS4

93. phosphoribosylpyrophosphate synthetase (No2)
   pmet_r_0916 + 0.00042088 prot_P32895 + 0.00042088 prot_P38689 -> AMP + H+ + PRPP  (cytoplasm)
   Genes: PRS1 and PRS3

94. phosphoribosylpyrophosphate synthetase (No3)
   pmet_r_0916 + 0.00042088 prot_P38063 + 0.00042088 prot_Q12265 -> AMP + H+ + PRPP  (cytoplasm)
   Genes: PRS4 and PRS5

95. transketolase 1 (No1)
   D-xylulose 5-phosphate + ribose-5-phosphate + 2.2806e-06 prot_P33315 -> glyceraldehyde 3-phosphate + sedoheptulose 7-phosphate  (cytoplasm)
   Genes: TKL2

96. fructose-bisphosphate aldolase (reversible) (No1)
   dihydroxyacetone phosphate + glyceraldehyde 3-phosphate + 0.13889 prot_P14540 -> D-fructose 1,6-bisphosphate  (cytoplasm)
   Genes: FBA1

97. fructose-bisphosphate aldolase (No1)
   D-fructose 1,6-bisphosphate + 4.3066e-06 prot_P14540 -> dihydroxyacetone phosphate + glyceraldehyde 3-phosphate  (cytoplasm)
   Genes: FBA1

98. D-fructose 1-phosphate D-glyceraldehyde-3-phosphate-lyase (reversible) (No1)
   D-glyceraldehyde + dihydroxyacetone phosphate + 0.13889 prot_P14540 -> D-fructose 1-phosphate  (cytoplasm)
   Genes: FBA1

99. D-fructose 1-phosphate D-glyceraldehyde-3-phosphate-lyase (No1)
   D-fructose 1-phosphate + 4.5687e-05 prot_P14540 -> D-glyceraldehyde + dihydroxyacetone phosphate  (cytoplasm)
   Genes: FBA1

100. sedoheptulose 1,7-bisphosphate D-glyceraldehyde-3-phosphate-lyase (reversible) (No1)
   D-erythrose 4-phosphate + dihydroxyacetone phosphate + 0.13889 prot_P14540 -> sedoheptulose 1,7-bisphosphate  (cytoplasm)
   Genes: FBA1

101. sedoheptulose 1,7-bisphosphate D-glyceraldehyde-3-phosphate-lyase (No1)
   sedoheptulose 1,7-bisphosphate + 0.092593 prot_P14540 -> D-erythrose 4-phosphate + dihydroxyacetone phosphate  (cytoplasm)
   Genes: FBA1

102. transaldolase (reversible) (No1)
   D-erythrose 4-phosphate + D-fructose 6-phosphate + 1.213e-05 prot_P15019 -> glyceraldehyde 3-phosphate + sedoheptulose 7-phosphate  (cytoplasm)
   Genes: TAL1

103. transketolase 1 (reversible) (No1)
   glyceraldehyde 3-phosphate + sedoheptulose 7-phosphate + 2.2806e-06 prot_P33315 -> D-xylulose 5-phosphate + ribose-5-phosphate  (cytoplasm)
   Genes: TKL2

104. ribulose 5-phosphate 3-epimerase (reversible) (No1)
   D-xylulose 5-phosphate + 2.1368e-07 prot_P46969 -> D-ribulose 5-phosphate  (cytoplasm)
   Genes: RPE1

105. ribulose 5-phosphate 3-epimerase (No1)
   D-ribulose 5-phosphate + 3.9124e-08 prot_P46969 -> D-xylulose 5-phosphate  (cytoplasm)
   Genes: RPE1

106. ribose-5-phosphate isomerase (reversible) (No1)
   ribose-5-phosphate + 5.3419e-09 prot_Q12189 -> D-ribulose 5-phosphate  (cytoplasm)
   Genes: RKI1

107. transketolase 2 (reversible) (No1)
   D-fructose 6-phosphate + glyceraldehyde 3-phosphate + 2.2806e-06 prot_P33315 -> D-erythrose 4-phosphate + D-xylulose 5-phosphate  (cytoplasm)
   Genes: TKL2

108. triose-phosphate isomerase (reversible) (No1)
   glyceraldehyde 3-phosphate + 1.7944e-10 prot_P00942 -> dihydroxyacetone phosphate  (cytoplasm)
   Genes: TPI1

109. phosphofructokinase (s7p) (No1)
   ATP + sedoheptulose 7-phosphate + 7.7809e-07 prot_P16861 -> ADP + H+ + sedoheptulose 1,7-bisphosphate  (cytoplasm)
   Genes: PFK1

110. sedoheptulose bisphosphatase (No1)
   sedoheptulose 1,7-bisphosphate + 6.6138e-05 prot_P36136 -> phosphate + sedoheptulose 7-phosphate  (cytoplasm)
   Genes: SHB17

111. glucose-6-phosphate isomerase (No1)
   D-glucose 6-phosphate + 1.0046e-07 prot_P12709 -> D-fructose 6-phosphate  (cytoplasm)
   Genes: PGI1

112. phosphoglycerate mutase (reversible) (No2)
   8.6806e-08 prot_P00950 + pmet_r_0893_REV -> 3-phosphonato-D-glycerate(3-)  (cytoplasm)
   Genes: GPM1

113. aspartate transaminase (No2)
   pmet_r_0216 + 5.2411e-07 prot_Q01802 -> L-glutamate + oxaloacetate  (cytoplasm)
   Genes: AAT1

114. phosphoserine phosphatase (L-serine) (No1)
   3-phospho-serine + H2O + 3.4549e-07 prot_P42941 -> L-serine + phosphate  (cytoplasm)
   Genes: SER2

115. glycine hydroxymethyltransferase (No1)
   L-serine + THF + 4.3403e-07 prot_P37292 -> 5,10-methylenetetrahydrofolate + H2O + L-glycine  (cytoplasm)
   Genes: SHM1

116. 5,10-methylenetetrahydrofolate reductase (NADPH) (arm)
   5,10-methylenetetrahydrofolate + 2 H+ + NADPH -> pmet_r_0080  (cytoplasm)
   Genes: MET13 or MET12

117. 5,10-methylenetetrahydrofolate reductase (NADPH) (No1)
   pmet_r_0080 + 1.7361e-06 prot_P53128 -> 5-methyltetrahydrofolate + NADP(+)  (cytoplasm)
   Genes: MET13

118. isocitrate dehydrogenase (NADP) (No1)
   isocitrate + NADP(+) + 1.0893e-06 prot_P21954 -> 2-oxoglutarate + CO2 + NADPH  (cytoplasm)
   Genes: IDP1

119. 5,10-methylenetetrahydrofolate reductase (NADPH) (No2)
   pmet_r_0080 + 1.7361e-06 prot_P46151 -> 5-methyltetrahydrofolate + NADP(+)  (cytoplasm)
   Genes: MET12

120. glycine hydroxymethyltransferase (reversible) (No1)
   5,10-methylenetetrahydrofolate + H2O + L-glycine + 4.3403e-07 prot_P37292 -> L-serine + THF  (cytoplasm)
   Genes: SHM1

121. hexokinase (D-fructose:ATP) (No1)
   ATP + D-fructose + 4.4587e-06 prot_P04807 -> ADP + D-fructose 6-phosphate + H+  (cytoplasm)
   Genes: HXK2

122. hexokinase (D-glucose:ATP) (arm)
   ATP + D-glucose -> pmet_r_0534  (cytoplasm)
   Genes: EMI2 or HXK2

123. hexokinase (D-glucose:ATP) (No1)
   pmet_r_0534 + 1.8618e-07 prot_Q04409 -> ADP + D-glucose 6-phosphate + H+  (cytoplasm)
   Genes: EMI2

124. hexokinase (D-glucose:ATP) (No2)
   5.7475e-07 prot_P04807 + pmet_r_0534 -> ADP + D-glucose 6-phosphate + H+  (cytoplasm)
   Genes: HXK2

125. hexokinase (D-mannose:ATP) (No1)
   ATP + D-mannose + 4.4587e-06 prot_P04807 -> ADP + D-mannose 6-phosphate + H+  (cytoplasm)
   Genes: HXK2

126. isocitrate dehydrogenase (NADP+), peroxisomal (No1)
   isocitrate [peroxisome] + NADP(+) [peroxisome] + 1.0893e-06 prot_P21954 [cytoplasm] -> 2-oxoglutarate [peroxisome] + CO2 [peroxisome] + NADPH [peroxisome]
   Genes: IDP1

127. aspartate transaminase (No1)
   2-oxoglutarate [peroxisome] + L-aspartate [peroxisome] + 5.2411e-07 prot_P23542 [cytoplasm] -> L-glutamate [peroxisome] + oxaloacetate [peroxisome]
   Genes: AAT2

128. tyrosine transaminase (No1)
   3-(4-hydroxyphenyl)pyruvate [peroxisome] + L-glutamate [peroxisome] + 4.1459e-07 prot_P23542 [cytoplasm] -> 2-oxoglutarate [peroxisome] + L-tyrosine [peroxisome]
   Genes: AAT2

129. L-erythro-4-hydroxyglutamate:2-oxoglutarate aminotransferase (No1)
   2-oxoglutarate [peroxisome] + erythro-4-hydroxy-L-glutamic acid [peroxisome] + 8.6266e-07 prot_P23542 [cytoplasm] -> 4-hydroxy-2-oxoglutarate [peroxisome] + L-glutamate [peroxisome]
   Genes: AAT2

130. aspartate transaminase (reversible) (No1)
   L-glutamate [peroxisome] + oxaloacetate [peroxisome] + 4.1459e-07 prot_P23542 [cytoplasm] -> 2-oxoglutarate [peroxisome] + L-aspartate [peroxisome]
   Genes: AAT2

131. citrate synthase, peroxisomal (No1)
   acetyl-CoA [peroxisome] + H2O [peroxisome] + oxaloacetate [peroxisome] + 1.6633e-06 prot_P00890 [cytoplasm] -> citrate [peroxisome] + CoA [peroxisome] + H+ [peroxisome]
   Genes: CIT1

132. L-threonine deaminase (No1)
   L-threonine [mitochondrion] + 9.6787e-07 prot_P00927 [cytoplasm] -> 2-oxobutanoate [mitochondrion] + ammonium [mitochondrion]
   Genes: ILV1

133. malate synthase (No1)
   acetyl-CoA [peroxisome] + glyoxylate [peroxisome] + H2O [peroxisome] + 1.7253e-06 prot_P30952 [cytoplasm] -> (S)-malate [peroxisome] + CoA [peroxisome] + H+ [peroxisome]
   Genes: MLS1

134. O-acetylhomoserine (thiol)-lyase (No1)
   methanethiol + O-acetyl-L-homoserine + 1.2801e-07 prot_P06106 -> acetate + H+ + L-methionine  (cytoplasm)
   Genes: MET17

135. O-acetylhomoserine (thiol)-lyase (No1)
   hydrogen sulfide + O-acetyl-L-homoserine + 2.3148e-05 prot_P06106 -> acetate + H+ + L-homocysteine  (cytoplasm)
   Genes: MET17

136. alanine glyoxylate aminotransferase (No1)
   glyoxylate + L-alanine + 2.1204e-06 prot_P43567 -> L-glycine + pyruvate  (cytoplasm)
   Genes: AGX1

137. citrate to cis-aconitate(3-), cytoplasmic (No1)
   citrate + 5.2411e-05 prot_P39533 -> cis-aconitate + H2O  (cytoplasm)
   Genes: ACO2

138. cis-aconitate(3-) to isocitrate (No1)
   cis-aconitate + H2O + 5.3419e-05 prot_P39533 -> isocitrate  (cytoplasm)
   Genes: ACO2

139. isocitrate lyase (No1)
   isocitrate + 3.4722e-07 prot_P28240 -> glyoxylate + succinate  (cytoplasm)
   Genes: ICL1

140. cis-aconitate(3-) to isocitrate (reversible) (No1)
   isocitrate + 0.00025253 prot_P39533 -> cis-aconitate + H2O  (cytoplasm)
   Genes: ACO2

141. citrate to cis-aconitate(3-), cytoplasmic (reversible) (No1)
   cis-aconitate + H2O + 5.3419e-05 prot_P39533 -> citrate  (cytoplasm)
   Genes: ACO2

142. glycine hydroxymethyltransferase (No1)
   L-serine [mitochondrion] + THF [mitochondrion] + 4.3403e-07 prot_P37292 [cytoplasm] -> 5,10-methylenetetrahydrofolate [mitochondrion] + H2O [mitochondrion] + L-glycine [mitochondrion]
   Genes: SHM1

143. glycine hydroxymethyltransferase (reversible) (No1)
   5,10-methylenetetrahydrofolate [mitochondrion] + H2O [mitochondrion] + L-glycine [mitochondrion] + 4.3403e-07 prot_P37292 [cytoplasm] -> L-serine [mitochondrion] + THF [mitochondrion]
   Genes: SHM1

144. itaconate-CoA ligase (ADP-forming) (No1)
   ATP [mitochondrion] + CoA [mitochondrion] + itaconate [mitochondrion] + 4.7241e-06 prot_P53312 [cytoplasm] + 4.7241e-06 prot_P53598 [cytoplasm] -> ADP [mitochondrion] + itaconyl-CoA [mitochondrion] + phosphate [mitochondrion]
   Genes: LSC2 and LSC1

145. itaconate-CoA ligase (ADP-forming) (reversible) (No1)
   ADP [mitochondrion] + itaconyl-CoA [mitochondrion] + phosphate [mitochondrion] + 1.2626e-05 prot_P53312 [cytoplasm] + 1.2626e-05 prot_P53598 [cytoplasm] -> ATP [mitochondrion] + CoA [mitochondrion] + itaconate [mitochondrion]
   Genes: LSC2 and LSC1

Genes: PAS_chr4_0821, MET13, MET12, SOL4, ERG10, ACS1, AGX1, ADH3, SFA1, AAT2, AAT1, ACO2, CIT1, MET17, FBA1, DAK2, GPM1, ERR2, FDH1, FBP1, FUM1, ZWF1, PGI1, TDH2, SHM1, KGD2, LPD1, KGD1, HXK2, EMI2, IDH1, IDH2, IDP1, ICL1, LSC2, LSC1, ALT1, ILV1, MDH1, MLS1, MAE1, PCK1, PFK1, GND2, SER33, PGK1, YOR283W, PRS1, PRS4, PRS3, PRS5, SER2, SER1, PYC2, PDB1, PDA1, PDX1, LAT1, PYK2, RKI1, RPE1, YJL068C, SDH4, SDH1, SDH3, SDH2, TAL1, TKL2, TPI1, SHB17